Archaeal ribosomal proteins in Stanieria cyanosphaera PCC 7437

Genome GCF_000317575.1 (Cyanobacteriota); 1 of 33 orthologous groups present.

- RPL37A, Ribosomal protein L37E (COG2126): STA7437_RS03860 (WP_041619127.1, 180 aa)
Not found in this genome: Rpl7Ae (COG1358), RPP1A (COG2058), RPL13 (COG4352), RPL14A (COG2163), RPL15A (COG1632), RPL18A (COG1727), RPL19A (COG2147), RPL20A (COG2157), RPL21A (COG2139), RPL24A (COG2075), RPL30E (COG1911), RPL31A (COG2097), Rpl32e (COG1717), RPL34A (COG2174), Rpl35A (COG2451), RPL43A (COG1997), RPL39 (COG2167), RPL40A (COG1552), RPL42A (COG1631), RPS3A (COG1890), RPS4A (COG1471), RPS6A (COG2125), RPS8A (COG2007), RPS17A (COG1383), RPS19A (COG2238), RPS24A (COG2004), RPS25 (COG4901), RPS26B (COG4830), RPS27ae (COG1998), RPS27A (COG2051), RPS28A (COG2053), RPS30 (COG4919)
